Butanoate metabolism in Ixodes scapularis
Subsystem of Path2Models BMID000000141929, a genome-scale metabolic model of Ixodes scapularis. It holds 17 reactions and 23 genes.
The model assigns no subsystems; reactions are grouped by the KEGG pathway of their KEGG reaction, so a group may be only a fragment of its pathway. Arrows are two-way because the pipeline did not curate directions.

1. Butanoyl-CoA:oxygen 2-oxidoreductase, EC 1.3.3.6, 1.3.8.1, 1.3.8.7, 1.3.99.-, 1.3.99.2, 1.3.99.3
   H(+) + crotonoyl-CoA(4-) + FADH2 <=> H(+) + butanoyl-CoA + FAD  (intracellular)
   Genes: IscW_ISCW002863 or IscW_ISCW001274 or IscW_ISCW013214 or IscW_ISCW017262

2. Butanoyl-CoA:(acceptor) 2,3-oxidoreductase, EC 1.3.1.44, 1.3.8.1, 1.3.99.2
   H(+) + NADH(2-) + crotonoyl-CoA(4-) <=> butanoyl-CoA + NAD(+)  (intracellular)
   Genes: IscW_ISCW002863 or IscW_ISCW001274 or IscW_ISCW013214 or IscW_ISCW017262

3. (S)-3-Hydroxybutanoyl-CoA:NAD+ oxidoreductase, EC 1.1.1.157, 1.1.1.211, 1.1.1.35
   H(+) + NADH(2-) + acetoacetyl-CoA(4-) <=> (S)-3-hydroxybutanoyl-CoA(4-) + NAD(+)  (intracellular)
   Genes: IscW_ISCW014460

4. (S)-3-Hydroxybutanoyl-CoA hydro-lyase, EC 4.2.1.-, 4.2.1.116, 4.2.1.17, 4.2.1.55
   H2O + crotonoyl-CoA(4-) <=> (S)-3-hydroxybutanoyl-CoA(4-)  (intracellular)
   Genes: IscW_ISCW005458 or IscW_ISCW012475

5. (S)-3-Hydroxybutanoyl-CoA:NADP+ oxidoreductase, EC 1.1.1.157, 1.1.1.35
   H(+) + acetoacetyl-CoA(4-) + NADPH <=> (S)-3-hydroxybutanoyl-CoA(4-) + NADP(+)  (intracellular)
   Genes: IscW_ISCW014460

6. (R)-3-Hydroxybutanoate:NAD+ oxidoreductase, EC 1.1.1.30
   (R)-3-hydroxybutanoate + NAD(+) <=> H(+) + NADH(2-) + acetoacetate  (intracellular)
   Genes: IscW_ISCW021418

7. (S)-3-hydroxy-3-methylglutaryl-CoA acetoacetate-lyase (acetyl-CoA-forming), EC 4.1.3.4
   acetoacetate + acetyl-CoA(4-) <=> (3S)-3-hydroxy-3-methylglutaryl-CoA(5-)  (intracellular)
   Genes: IscW_ISCW015386

8. acetyl-CoA:acetoacetyl-CoA C-acetyltransferase (thioester-hydrolysing, carboxymethyl-forming), EC 2.3.3.10, 4.1.3.5
   H(+) + CoA + (3S)-3-hydroxy-3-methylglutaryl-CoA(5-) <=> acetoacetyl-CoA(4-) + H2O + acetyl-CoA(4-)  (intracellular)
   Genes: IscW_ISCW002615

9. Acetyl-CoA:acetyl-CoA C-acetyltransferase, EC 2.3.1.16, 2.3.1.9
   CoA + acetoacetyl-CoA(4-) <=> 2 acetyl-CoA(4-)  (intracellular)
   Genes: IscW_ISCW016117

10. Acetyl-CoA:formate C-acetyltransferase, EC 1.97.1.4, 2.3.1.54
   CoA + pyruvate <=> acetyl-CoA(4-) + formate  (intracellular)
   Genes: IscW_ISCW005143 or IscW_ISCW009219 or IscW_ISCW013308 or IscW_ISCW019126

11. pyruvate:ferredoxin 2-oxidoreductase (CoA-acetylating), EC 1.2.7.-, 1.2.7.1
   H(+) + CO(2) + reduced ferredoxin + acetyl-CoA(4-) <=> CoA + oxidized ferredoxin + pyruvate  (intracellular)
   Genes: IscW_ISCW005143 or IscW_ISCW009219 or IscW_ISCW013308 or IscW_ISCW019126

12. 4-aminobutyrate transaminase (pyruvate dependent), EC 2.6.1.-, 2.6.1.96
   4-oxobutanoate + L-alanine zwitterion <=> 4-aminobutanoate + pyruvate  (intracellular)
   Genes: IscW_ISCW019639

13. 4-aminobutanoate:2-oxoglutarate aminotransferase, EC 2.6.1.19
   4-oxobutanoate + L-glutamate <=> 4-aminobutanoate + 2-oxoglutarate  (intracellular)
   Genes: IscW_ISCW019639

14. L-glutamate 1-carboxy-lyase (4-aminobutanoate-forming), EC 4.1.1.15, 4.1.1.19
   H(+) + L-glutamate <=> CO(2) + 4-aminobutanoate  (intracellular)
   Genes: IscW_ISCW014530

15. 2-Hydroxyglutarate:(acceptor) 2-oxidoreductase, EC 1.1.99.2
   H(+) + 2-hydroxyglutarate(2-) + FAD <=> H(+) + 2-oxoglutarate + FADH2  (intracellular)
   Genes: IscW_ISCW017395

16. succinyl-CoA:acetoacetate CoA-transferase, EC 2.8.3.5
   acetoacetate + succinyl-CoA(5-) <=> acetoacetyl-CoA(4-) + succinate(2-)  (intracellular)
   Genes: IscW_ISCW002707

17. Succinate:ubiquinone oxidoreductase, EC 1.3.5.1
   succinate(2-) + Ubiquinone <=> Ubiquinol + fumarate(2-)  (intracellular)
   Genes: IscW_ISCW000555 or IscW_ISCW012012 or IscW_ISCW018067 or IscW_ISCW020744

Genes: IscW_ISCW000555, IscW_ISCW012012, IscW_ISCW018067, IscW_ISCW020744, IscW_ISCW002863, IscW_ISCW001274, IscW_ISCW013214, IscW_ISCW017262, IscW_ISCW014460, IscW_ISCW005458, IscW_ISCW012475, IscW_ISCW016117, IscW_ISCW002615, IscW_ISCW015386, IscW_ISCW021418, IscW_ISCW002707, IscW_ISCW019639, IscW_ISCW014530, IscW_ISCW017395, IscW_ISCW005143, IscW_ISCW009219, IscW_ISCW013308, IscW_ISCW019126